Organism: Staphylococcus intermedius NCTC 11048. Proteins placed by automatic annotation (unreviewed entries).

Sub-pathway: S-methyl-5-thio-alpha-D-ribose 1-phosphate from S-methyl-5'-thioadenosine (hydrolase route)
Step 1 of 2: adenosylhomocysteine nucleosidase (EC 3.2.2.9); methylthioadenosine nucleosidase (EC 3.2.2.16). Genes: mtnN (NCTC11048_01650, A0A380G623)
  S-methyl-5'-thioadenosine + H2O = 5-(methylsulfanyl)-D-ribose + adenine [RHEA:13617]
  S-adenosyl-L-homocysteine + H2O = S-(5-deoxy-D-ribos-5-yl)-L-homocysteine + adenine [RHEA:17805]
  5'-deoxyadenosine + H2O = 5-deoxy-D-ribose + adenine [RHEA:29859]

Pathway: L-methionine biosynthesis via salvage pathway (amino-acid biosynthesis) in Staphylococcus intermedius NCTC 11048.
